MapMan bin: Coenzyme metabolism > iron-sulfur cluster assembly machinery > mitochondrial ISC system > assembly phase > adrenodoxin
Species: Lupinus albus
Database: MapMan bin assignment (PLAZA 5.0)
Identifier: 7.11.2.1.5
Parent bin: Coenzyme metabolism > iron-sulfur cluster assembly machinery > mitochondrial ISC system > assembly phase

Genes assigned to this bin (2):
- Lalb_Chr12g0200321
- Lalb_Chr13g0299241
